L-isoleucine biosynthesis in Mesorhizobium kowhaii

Class: Amino-acid biosynthesis. Proteins placed by automatic annotation (unreviewed entries).

Sub-pathway: 2-oxobutanoate from L-threonine
Step 1 of 1: threonine ammonia-lyase (EC 4.3.1.19). Genes: ilvA (B5V02_01225, A0A2W7CU48)
  L-threonine = 2-oxobutanoate + NH4(+) [RHEA:22108]

Sub-pathway: 2-oxobutanoate from pyruvate
Step 1 of 3: (R)-citramalate synthase (EC 2.3.3.21). Genes: B5V02_38565 (A0A2W7BVA5)
  pyruvate + acetyl-CoA + H2O = (3R)-citramalate + CoA + H(+) [RHEA:19045]

Sub-pathway: L-isoleucine from 2-oxobutanoate
Step 1 of 4: acetolactate synthase (EC 2.2.1.6). Genes: B5V02_29810 (A0A2W7BXA4), B5V02_29805 (A0A2W7CFG2)
  2 pyruvate + H(+) = (2S)-2-acetolactate + CO2 [RHEA:25249]
Step 2 of 4: ketol-acid reductoisomerase (NADP(+)) (EC 1.1.1.86); ketol-acid reductoisomerase [NAD(P)(+)] (EC 1.1.1.383). Genes: ilvC (B5V02_29700, A0A2W7BX80)
  (2R)-2,3-dihydroxy-3-methylbutanoate + NADP(+) = (2S)-2-acetolactate + NADPH + H(+) [RHEA:22068]
  (2R,3R)-2,3-dihydroxy-3-methylpentanoate + NADP(+) = (S)-2-ethyl-2-hydroxy-3-oxobutanoate + NADPH + H(+) [RHEA:13493]
Step 3 of 4: dihydroxy-acid dehydratase (EC 4.2.1.9). Genes: ilvD (B5V02_14175, A0A2W7C6K2), ilvD (B5V02_28405, A0A2W7CMK8)
  (2R,3R)-2,3-dihydroxy-3-methylpentanoate = (S)-3-methyl-2-oxopentanoate + H2O [RHEA:27694]
  (2R)-2,3-dihydroxy-3-methylbutanoate = 3-methyl-2-oxobutanoate + H2O [RHEA:24809]
Step 4 of 4: branched-chain-amino-acid transaminase (EC 2.6.1.42). Genes: ilvE (B5V02_03775, A0A2W7C7J8)
  L-leucine + 2-oxoglutarate = 4-methyl-2-oxopentanoate + L-glutamate [RHEA:18321]
  L-valine + 2-oxoglutarate = 3-methyl-2-oxobutanoate + L-glutamate [RHEA:24813]
  L-isoleucine + 2-oxoglutarate = (S)-3-methyl-2-oxopentanoate + L-glutamate [RHEA:24801]
Step 4 of 4: branched-chain-amino-acid transaminase (EC 2.6.1.42). Genes: B5V02_37940 (A0A2W7BQN8)
  L-isoleucine + 2-oxoglutarate = (S)-3-methyl-2-oxopentanoate + L-glutamate [RHEA:24801]
  L-valine + 2-oxoglutarate = 3-methyl-2-oxobutanoate + L-glutamate [RHEA:24813]
  L-leucine + 2-oxoglutarate = 4-methyl-2-oxopentanoate + L-glutamate [RHEA:18321]
